lissencephaly 4
Mus musculus, Rat Genome Database disease ontology annotations

A microlissencephaly characterized by lissencephaly, severe brain atrophy, extreme microcephaly, and profound intellectual disability that has material basis in homozygous or compound heterozygous mutation in the NDE1 gene on chromosome 16p13.11.

Identifier: DOID:0112235
Synonyms: LIS4; lissencephaly 4 with microcephaly
Parent terms: is a autosomal recessive disease; is a microlissencephaly; is a intellectual disability; is a microcephaly
Evidence codes: ISO sequence orthology

Genes annotated directly (2):
- Myh11 (myosin, heavy polypeptide 11, smooth muscle): ISO from ClinVar
- Nde1 (nudE neurodevelopment protein 1): ISO from OMIM; ISO from ClinVar PMID:18414213
